# Streptomycin biosynthesis - Candidatus Bipolaricaulis sibiricus
KEGG pathway bih00521
Organism: Candidatus Bipolaricaulis sibiricus (Prokaryotes > Bacteria > Bacteria incertae sedis > Bipolaricaulis)
Derived from the reference map by orthology, which does not show that the pathway is active here.
Class: Metabolism > Biosynthesis of other secondary metabolites

[Reactions]
- D-Glucose 1-phosphate => dTDP-glucose. dTTP + D-Glucose 1-phosphate <=> Diphosphate + dTDP-glucose (R02328, EC 2.7.7.24). Catalysed by glucose-1-phosphate thymidylyltransferase: BIP78_0599.
- D-Glucose 6-phosphate <=> 1D-myo-Inositol 3-phosphate (R07324, EC 5.5.1.4). Catalysed by myo-inositol-1-phosphate synthase: BIP78_0132.
- D-Glucose => D-Glucose 6-phosphate. ATP + D-Glucose <=> ADP + D-Glucose 6-phosphate (R00299, EC 2.7.1.2). Catalysed by glucokinase: BIP78_0644.
